# Vesicle trafficking > autophagosome formation > initiation > ATG1-ATG13 kinase complex

Organism: Solanum tuberosum
Source: MapMan bin assignment (Mercator4 v7, UniTato)

22 > 9 > 1 > 1 > 1 (3):
- Soltu.DM.10G023020
- Soltu.DM.09G001610
- Soltu.DM.11G008470

Vesicle trafficking > autophagosome formation > initiation > ATG1-ATG13 kinase complex > accessory component *(ATG13) (2):
- Soltu.DM.03G021160
- Soltu.DM.06G028320

Vesicle trafficking > autophagosome formation > initiation > ATG1-ATG13 kinase complex > multifunctional scaffold component *(ATG11) (1):
Soltu.DM.07G001100

Vesicle trafficking > autophagosome formation > initiation > ATG1-ATG13 kinase complex > accessory component *(ATG101) (2):
Soltu.DM.02G008310, Soltu.DM.02G029470

Identifier: 22.9.1.1
Parent bin: Vesicle trafficking > autophagosome formation > initiation
Child terms with annotated genes: 22 > 9 > 1 > 1 > 1 (3); Vesicle trafficking > autophagosome formation > initiation > ATG1-ATG13 kinase complex > accessory component *(ATG13) (2); Vesicle trafficking > autophagosome formation > initiation > ATG1-ATG13 kinase complex > multifunctional scaffold component *(ATG11) (1); Vesicle trafficking > autophagosome formation > initiation > ATG1-ATG13 kinase complex > accessory component *(ATG101) (2)
